UDP-alpha-D-glucuronate biosynthesis in Uria aalge

Class: Nucleotide-sugar biosynthesis. Proteins placed by automatic annotation (unreviewed entries).

Sub-pathway: UDP-alpha-D-glucuronate from UDP-alpha-D-glucose
Step 1 of 1: UDP-glucose 6-dehydrogenase (EC 1.1.1.22). Genes: Ugdh (URIAAL_R06612, A0A7L3TTR0)
  UDP-alpha-D-glucose + 2 NAD(+) + H2O = UDP-alpha-D-glucuronate + 2 NADH + 3 H(+) [RHEA:23596]
